Organism: Cucumis sativus
Source: MapMan bin assignment (MapMan store resource 536)

Genes assigned to this bin (1):
- csav3_7g032040

MapMan bin: Amino acid metabolism > glutamate group amino acid biosynthesis > glutamate-derived amino acids > ornithine > N2-acetylornithine aminotransferase
Identifier: 4.1.1.1.4
Parent bin: Amino acid metabolism > glutamate group amino acid biosynthesis > glutamate-derived amino acids > ornithine
